A KEGG organism pathway
Organism: Roseicyclus marinus (Prokaryotes > Bacteria > Alphaproteobacteria > Roseicyclus)
Genes are placed on KEGG's reference pathway by orthology. The organism may not use every step.

Reaction sequence 1 (genes listed for only part of it)
Step 1: Palmitoyl-CoA => trans-Hexadec-2-enoyl-CoA. Palmitoyl-CoA + FAD <=> trans-Hexadec-2-enoyl-CoA + FADH2 (R01279, EC 1.3.8.7). Catalysed by acyl-CoA dehydrogenase: MACH21_08170, caiA (MACH21_31270).
Step 2: trans-Hexadec-2-enoyl-CoA <=> (S)-3-Hydroxyhexadecanoyl-CoA. (S)-3-Hydroxyhexadecanoyl-CoA <=> trans-Hexadec-2-enoyl-CoA + H2O (R04738, EC 4.2.1.17). Catalysed by 3-hydroxyacyl-CoA dehydrogenase / enoyl-CoA hydratase / 3-hydroxybutyryl-CoA epimerase: MACH21_09690.
Step 3: (S)-3-Hydroxyhexadecanoyl-CoA <=> 3-Oxopalmitoyl-CoA. (S)-3-Hydroxyhexadecanoyl-CoA + NAD+ <=> 3-Oxopalmitoyl-CoA + NADH + H+ (R04737, EC 1.1.1.35). Catalysed by 3-hydroxyacyl-CoA dehydrogenase / enoyl-CoA hydratase / 3-hydroxybutyryl-CoA epimerase: MACH21_09690; 3-hydroxyacyl-CoA dehydrogenase: MACH21_20990.
Step 4: 3-Oxopalmitoyl-CoA <=> Tetradecanoyl-CoA + Acetyl-CoA. Reaction R03991. No gene is listed for this step.
Step 5: Tetradecanoyl-CoA => trans-Tetradec-2-enoyl-CoA. Tetradecanoyl-CoA + FAD <=> trans-Tetradec-2-enoyl-CoA + FADH2 (R03990, EC 1.3.8.7). Catalysed by acyl-CoA dehydrogenase: MACH21_08170, caiA.
Step 6: trans-Tetradec-2-enoyl-CoA <=> (S)-3-Hydroxytetradecanoyl-CoA. (S)-3-Hydroxytetradecanoyl-CoA <=> trans-Tetradec-2-enoyl-CoA + H2O (R04740, EC 4.2.1.17). Catalysed by 3-hydroxyacyl-CoA dehydrogenase / enoyl-CoA hydratase / 3-hydroxybutyryl-CoA epimerase: MACH21_09690.
Step 7: (S)-3-Hydroxytetradecanoyl-CoA <=> 3-Oxotetradecanoyl-CoA. (S)-3-Hydroxytetradecanoyl-CoA + NAD+ <=> 3-Oxotetradecanoyl-CoA + NADH (R04739, EC 1.1.1.35). Catalysed by 3-hydroxyacyl-CoA dehydrogenase / enoyl-CoA hydratase / 3-hydroxybutyryl-CoA epimerase: MACH21_09690; 3-hydroxyacyl-CoA dehydrogenase: MACH21_20990.
Step 8: 3-Oxotetradecanoyl-CoA <=> Lauroyl-CoA + Acetyl-CoA. Reaction R03858. No gene is listed for this step.
Step 9: Lauroyl-CoA => 2-trans-Dodecenoyl-CoA. Lauroyl-CoA + FAD <=> 2-trans-Dodecenoyl-CoA + FADH2 (R03857, EC 1.3.8.7). Catalysed by acyl-CoA dehydrogenase: MACH21_08170, caiA.
Step 10: 2-trans-Dodecenoyl-CoA <=> (S)-3-Hydroxydodecanoyl-CoA. (S)-3-Hydroxydodecanoyl-CoA <=> 2-trans-Dodecenoyl-CoA + H2O (R04170, EC 4.2.1.17). Catalysed by 3-hydroxyacyl-CoA dehydrogenase / enoyl-CoA hydratase / 3-hydroxybutyryl-CoA epimerase: MACH21_09690.
Step 11: (S)-3-Hydroxydodecanoyl-CoA <=> 3-Oxododecanoyl-CoA. (S)-3-Hydroxydodecanoyl-CoA + NAD+ <=> 3-Oxododecanoyl-CoA + NADH + H+ (R04741, EC 1.1.1.35). Catalysed by 3-hydroxyacyl-CoA dehydrogenase / enoyl-CoA hydratase / 3-hydroxybutyryl-CoA epimerase: MACH21_09690; 3-hydroxyacyl-CoA dehydrogenase: MACH21_20990.
Step 12: 3-Oxododecanoyl-CoA <=> Decanoyl-CoA + Acetyl-CoA. Reaction R04742. No gene is listed for this step.
Step 13: Decanoyl-CoA => trans-Dec-2-enoyl-CoA. Decanoyl-CoA + FAD <=> trans-Dec-2-enoyl-CoA + FADH2 (R04754, EC 1.3.8.7). Catalysed by acyl-CoA dehydrogenase: MACH21_08170, caiA.
Step 14: trans-Dec-2-enoyl-CoA <=> (S)-Hydroxydecanoyl-CoA. (S)-Hydroxydecanoyl-CoA <=> trans-Dec-2-enoyl-CoA + H2O (R04744, EC 4.2.1.17). Catalysed by 3-hydroxyacyl-CoA dehydrogenase / enoyl-CoA hydratase / 3-hydroxybutyryl-CoA epimerase: MACH21_09690.
Step 15: (S)-Hydroxydecanoyl-CoA <=> 3-Oxodecanoyl-CoA. (S)-Hydroxydecanoyl-CoA + NAD+ <=> 3-Oxodecanoyl-CoA + NADH + H+ (R04743, EC 1.1.1.35). Catalysed by 3-hydroxyacyl-CoA dehydrogenase: MACH21_20990.
Step 16: 3-Oxodecanoyl-CoA <=> Octanoyl-CoA + Acetyl-CoA. Reaction R03778. No gene is listed for this step.
Step 17: Octanoyl-CoA => trans-Oct-2-enoyl-CoA. Octanoyl-CoA + FAD <=> trans-Oct-2-enoyl-CoA + FADH2 (R03777, EC 1.3.8.7). Catalysed by acyl-CoA dehydrogenase: MACH21_08170, caiA.
Step 18: trans-Oct-2-enoyl-CoA <=> (S)-3-Hydroxyoctanoyl-CoA. (S)-3-Hydroxyoctanoyl-CoA <=> trans-Oct-2-enoyl-CoA + H2O (R04746, EC 4.2.1.17). Catalysed by 3-hydroxyacyl-CoA dehydrogenase / enoyl-CoA hydratase / 3-hydroxybutyryl-CoA epimerase: MACH21_09690.
Step 19: (S)-3-Hydroxyoctanoyl-CoA <=> 3-Oxooctanoyl-CoA. (S)-3-Hydroxyoctanoyl-CoA + NAD+ <=> 3-Oxooctanoyl-CoA + NADH + H+ (R04745, EC 1.1.1.35). Catalysed by 3-hydroxyacyl-CoA dehydrogenase / enoyl-CoA hydratase / 3-hydroxybutyryl-CoA epimerase: MACH21_09690; 3-hydroxyacyl-CoA dehydrogenase: MACH21_20990.
Step 20: 3-Oxooctanoyl-CoA <=> Hexanoyl-CoA + Acetyl-CoA. Reaction R04747. No gene is listed for this step.
Step 21: Hexanoyl-CoA => trans-Hex-2-enoyl-CoA. Hexanoyl-CoA + FAD <=> trans-Hex-2-enoyl-CoA + FADH2 (R04751, EC 1.3.8.7). Catalysed by acyl-CoA dehydrogenase: MACH21_08170, caiA.
Step 22: trans-Hex-2-enoyl-CoA <=> (S)-Hydroxyhexanoyl-CoA. (S)-Hydroxyhexanoyl-CoA <=> trans-Hex-2-enoyl-CoA + H2O (R04749, EC 4.2.1.17). Catalysed by 3-hydroxyacyl-CoA dehydrogenase / enoyl-CoA hydratase / 3-hydroxybutyryl-CoA epimerase: MACH21_09690.
Step 23: (S)-Hydroxyhexanoyl-CoA <=> 3-Oxohexanoyl-CoA. (S)-Hydroxyhexanoyl-CoA + NAD+ <=> 3-Oxohexanoyl-CoA + NADH + H+ (R04748, EC 1.1.1.35). Catalysed by 3-hydroxyacyl-CoA dehydrogenase / enoyl-CoA hydratase / 3-hydroxybutyryl-CoA epimerase: MACH21_09690; 3-hydroxyacyl-CoA dehydrogenase: MACH21_20990.
Step 24: 3-Oxohexanoyl-CoA <=> Butanoyl-CoA + Acetyl-CoA. Acetyl-CoA + Butanoyl-CoA <=> CoA + 3-Oxohexanoyl-CoA (R01177, EC 2.3.1.9). Catalysed by acetyl-CoA C-acetyltransferase: MACH21_02770, MACH21_09710, MACH21_30180, MACH21_32070.
Step 25: Butanoyl-CoA => Crotonoyl-CoA. Butanoyl-CoA + FAD <=> FADH2 + Crotonoyl-CoA (R01175, EC 1.3.8.7). Catalysed by acyl-CoA dehydrogenase: MACH21_08170, caiA.
Step 26: Crotonoyl-CoA <=> (S)-3-Hydroxybutanoyl-CoA. (S)-3-Hydroxybutanoyl-CoA <=> Crotonoyl-CoA + H2O (R03026, EC 4.2.1.17). Catalysed by 3-hydroxyacyl-CoA dehydrogenase / enoyl-CoA hydratase / 3-hydroxybutyryl-CoA epimerase: MACH21_09690.
Step 27: (S)-3-Hydroxybutanoyl-CoA <=> Acetoacetyl-CoA. (S)-3-Hydroxybutanoyl-CoA + NAD+ <=> Acetoacetyl-CoA + NADH + H+ (R01975, EC 1.1.1.35). Catalysed by 3-hydroxyacyl-CoA dehydrogenase / enoyl-CoA hydratase / 3-hydroxybutyryl-CoA epimerase: MACH21_09690; 3-hydroxyacyl-CoA dehydrogenase: MACH21_20990.
Step 28: Acetoacetyl-CoA <=> Acetyl-CoA. 2 Acetyl-CoA <=> CoA + Acetoacetyl-CoA (R00238, EC 2.3.1.9). Catalysed by acetyl-CoA C-acetyltransferase: MACH21_02770, MACH21_09710, MACH21_30180, MACH21_32070.

Further reactions
Hexadecanoic acid <=> Palmitoyl-CoA. ATP + Hexadecanoic acid + CoA <=> AMP + Palmitoyl-CoA + Diphosphate (R01280, EC 6.2.1.3). Catalysed by long-chain-fatty-acid---CoA ligase: MACH21_00420, MACH21_02000, MACH21_07620.
(S)-3-Hydroxybutanoyl-CoA <=> (R)-3-Hydroxybutanoyl-CoA (R03276, EC 5.1.2.3). Catalysed by 3-hydroxyacyl-CoA dehydrogenase / enoyl-CoA hydratase / 3-hydroxybutyryl-CoA epimerase: MACH21_09690.
Glutaryl-CoA => Crotonoyl-CoA. Glutaryl-CoA + FAD <=> FADH2 + Crotonoyl-CoA + CO2 (R02487, EC 1.3.8.6). Catalysed by glutaryl-CoA dehydrogenase: MACH21_21680.
Primary alcohol <=> Aldehyde. Primary alcohol + NAD+ <=> Aldehyde + NADH + H+ (R00623, EC 1.1.1.1). Catalysed by S-(hydroxymethyl)glutathione dehydrogenase / alcohol dehydrogenase: adhI (MACH21_33260).
Aldehyde <=> Fatty acid. Aldehyde + NAD+ + H2O <=> Fatty acid + NADH + H+ (R00631, EC 1.2.1.3). Catalysed by aldehyde dehydrogenase (NAD+): MACH21_03010, MACH21_04580, MACH21_09090, ald_1 (MACH21_27630).
Fatty acid => omega-Hydroxy fatty acid. Fatty acid + Oxygen + 2 Reduced rubredoxin + 2 H+ <=> omega-Hydroxy fatty acid + 2 Oxidized rubredoxin + H2O (R01347, EC 1.14.15.3). Catalysed by alkane 1-monooxygenase: MACH21_02380.
Oxidized rubredoxin => Reduced rubredoxin. 2 Reduced rubredoxin + NAD+ + H+ <=> 2 Oxidized rubredoxin + NADH (R02000, EC 1.18.1.3). Catalysed by 3-phenylpropionate/trans-cinnamate dioxygenase ferredoxin reductase component: MACH21_00200, MACH21_26310.
Reduced rubredoxin + Alkane => Primary alcohol + Oxidized rubredoxin. Alkane + 2 Reduced rubredoxin + Oxygen + 2 H+ <=> 2 Oxidized rubredoxin + Primary alcohol + H2O (R02281, EC 1.14.15.3). Catalysed by alkane 1-monooxygenase: MACH21_02380.

Name of this pathway: Fatty acid degradation - Roseicyclus marinus
KEGG pathway rmai00071
Class: Metabolism > Lipid metabolism

Modules complete in this genome
beta-Oxidation, acyl-CoA synthesis (M00086)
